GDP-L-fucose biosynthesis via de novo pathway in Brevibacillus invocatus

Class: Nucleotide-sugar biosynthesis. Proteins placed by automatic annotation (unreviewed entries).

Sub-pathway: GDP-L-fucose from GDP-alpha-D-mannose
Step 2 of 2: GDP-L-fucose synthase (EC 1.1.1.271). Genes: fcl (EDM52_21565, A0A3M8BXD1)
  GDP-beta-L-fucose + NADP(+) = GDP-4-dehydro-alpha-D-rhamnose + NADPH + H(+) [RHEA:18885]
